A KEGG organism pathway
Organism: Vibrio kanaloae (Prokaryotes > Bacteria > other Gammaproteobacteria > Vibrio)
Derived from the reference map by orthology, which does not show that the pathway is active here.

Reaction sequence 1:
1) UDP-N-acetyl-alpha-D-glucosamine => UDP-3-O-(3-hydroxytetradecanoyl)-N-acetylglucosamine. (3R)-3-Hydroxytetradecanoyl-[acyl-carrier protein] + UDP-N-acetyl-alpha-D-glucosamine <=> Acyl-carrier protein + UDP-3-O-(3-hydroxytetradecanoyl)-N-acetylglucosamine (R04567, EC 2.3.1.129). Catalysed by UDP-N-acetylglucosamine acyltransferase: lpxA (BTD91_02750).
2) UDP-3-O-(3-hydroxytetradecanoyl)-N-acetylglucosamine => UDP-3-O-(3-hydroxytetradecanoyl)-D-glucosamine. UDP-3-O-(3-hydroxytetradecanoyl)-N-acetylglucosamine + H2O <=> UDP-3-O-(3-hydroxytetradecanoyl)-D-glucosamine + Acetate (R04587, EC 3.5.1.108). Catalysed by UDP-3-O-[3-hydroxymyristoyl] N-acetylglucosamine deacetylase: lpxC (BTD91_04060).
3) UDP-3-O-(3-hydroxytetradecanoyl)-D-glucosamine => UDP-2,3-bis(3-hydroxytetradecanoyl)glucosamine. UDP-3-O-(3-hydroxytetradecanoyl)-D-glucosamine + (3R)-3-Hydroxytetradecanoyl-[acyl-carrier protein] <=> UDP-2,3-bis(3-hydroxytetradecanoyl)glucosamine + Acyl-carrier protein (R04550, EC 2.3.1.191). Catalysed by UDP-3-O-[3-hydroxymyristoyl] glucosamine N-acyltransferase: lpxD (BTD91_02760).
4) UDP-2,3-bis(3-hydroxytetradecanoyl)glucosamine => Lipid X. UDP-2,3-bis(3-hydroxytetradecanoyl)glucosamine + H2O <=> UMP + Lipid X (R04549, EC 3.6.1.54). Catalysed by UDP-2,3-diacylglucosamine hydrolase: lpxH (BTD91_11675).
5) UDP-2,3-bis(3-hydroxytetradecanoyl)glucosamine + Lipid X => Lipid A disaccharide. UDP-2,3-bis(3-hydroxytetradecanoyl)glucosamine + Lipid X <=> UDP + Lipid A disaccharide (R04606, EC 2.4.1.182). Catalysed by lipid-A-disaccharide synthase: lpxB (BTD91_02745).
6) Lipid A disaccharide => 2,3,2'3'-Tetrakis(3-hydroxytetradecanoyl)-D-glucosaminyl-1,6-beta-D-glucosamine 1,4'-bisphosphate. ATP + Lipid A disaccharide <=> ADP + 2,3,2'3'-Tetrakis(3-hydroxytetradecanoyl)-D-glucosaminyl-1,6-beta-D-glucosamine 1,4'-bisphosphate (R04657, EC 2.7.1.130). Catalysed by tetraacyldisaccharide 4'-kinase: lpxK (BTD91_11460).
7) 2,3,2'3'-Tetrakis(3-hydroxytetradecanoyl)-D-glucosaminyl-1,6-beta-D-glucosamine 1,4'-bisphosphate => 3-Deoxy-D-manno-octulosonyl-lipid IV(A). 2,3,2'3'-Tetrakis(3-hydroxytetradecanoyl)-D-glucosaminyl-1,6-beta-D-glucosamine 1,4'-bisphosphate + CMP-3-deoxy-D-manno-octulosonate <=> 3-Deoxy-D-manno-octulosonyl-lipid IV(A) + CMP (R04658, EC 2.4.99.12). Catalysed by 3-deoxy-D-manno-octulosonic-acid transferase: waaA (BTD91_05535).
8) 3-Deoxy-D-manno-octulosonyl-lipid IV(A) => KDO2-lipid IVA. 3-Deoxy-D-manno-octulosonyl-lipid IV(A) + CMP-3-deoxy-D-manno-octulosonate <=> KDO2-lipid IVA + CMP (R05074, EC 2.4.99.13). Catalysed by 3-deoxy-D-manno-octulosonic-acid transferase: waaA.
9) KDO2-lipid IVA => Lauroyl-KDO2-lipid IV(A). Dodecanoyl-[acyl-carrier protein] + KDO2-lipid IVA <=> Lauroyl-KDO2-lipid IV(A) + Acyl-carrier protein (R05146, EC 2.3.1.241). Catalysed by Kdo2-lipid IVA lauroyltransferase/acyltransferase: lpxL (BTD91_05590).
10) Lauroyl-KDO2-lipid IV(A) => KDO2-lipid A. Tetradecanoyl-[acp] + Lauroyl-KDO2-lipid IV(A) <=> KDO2-lipid A + Acyl-carrier protein (R05075, EC 2.3.1.243). Catalysed by lauroyl-Kdo2-lipid IVA myristoyltransferase: lpxM (BTD91_05505).

Further reactions:
- 4'-Dephosphorylated 1-PEtN-KDO-lipid A => H. pylori KDO-lipid A. 4'-Dephosphorylated 1-PEtN-KDO-lipid A + H2O <=> H. pylori KDO-lipid A + (R)-3-(Tetradecanoyloxy)hexadecanoic acid (R12204, EC 3.1.1.-). Catalysed by lipid A 3-O-deacylase: BTD91_01335.
- 3-Deoxy-D-manno-octulosonyl-lipid IV(A) => 4-O-Phospho-alpha-Kdo-(2->6)-lipid IVA. 3-Deoxy-D-manno-octulosonyl-lipid IV(A) + ATP <=> 4-O-Phospho-alpha-Kdo-(2->6)-lipid IVA + ADP (R09767, EC 2.7.1.166). Catalysed by 3-deoxy-D-manno-octulosonic acid kinase: BTD91_05540.
- (9Z)-Hexadec-9-enoyl-KDO2-lipid IV(A) => Palmitoleoyl-myristoyl-KDO2-lipid A. Tetradecanoyl-[acp] + (9Z)-Hexadec-9-enoyl-KDO2-lipid IV(A) <=> Palmitoleoyl-myristoyl-KDO2-lipid A + Acyl-carrier protein (R12197, EC 2.3.1.243). Catalysed by lauroyl-Kdo2-lipid IVA myristoyltransferase: lpxM.
- KDO2-lipid A => 3'-O-Deacylated KDO2-lipid A. KDO2-lipid A + H2O <=> 3'-O-Deacylated KDO2-lipid A + (R)-3-(Tetradecanoyloxy)tetradecanoic acid (R12196, EC 3.1.1.-). Catalysed by lipid A 3-O-deacylase: BTD91_01335.
- Octadecanoyl-[acyl-carrier protein] + H. pylori KDO2-lipid IVA <=> Stearoyl-KDO2-lipid IVA + Acyl-carrier protein (R12193, EC 2.3.1.-). Catalysed by Kdo2-lipid IVA lauroyltransferase/acyltransferase: lpxL.
- 3-Deoxy-D-manno-octulosonyl-lipid IV(A) + CMP-3-deoxy-D-manno-octulosonate <=> Di[3-deoxy-D-manno-octulosonyl]-lipid IV(A) + CMP (R06285, EC 2.4.99.13). Catalysed by 3-deoxy-D-manno-octulosonic-acid transferase: waaA.

Name of this pathway: Lipopolysaccharide biosynthesis - Vibrio kanaloae
KEGG pathway vka00540
Class: Metabolism > Glycan biosynthesis and metabolism

Lipopolysaccharide (LPS) is the major component of the outer membrane of Gram-negative bacteria consisting of three domains: a hydrophobic anchor called lipid A, a non-repeating core oligosaccharide (OS) and a repetitive glycan polymer called O-antigen or O-polysaccharide (O-PS). The enzymes for the biosynthesis of lipid A are well conserved among Gram-negative bacterial species. The core OS connecting lipid A with O-antigen is divided into inner and outer parts. Five core types, K-12 and R1-R4, are identified in Escherichia coli, with the common inner part composed of Kdo (ketodeoxyoctulosonic acid) and Hep (heptose) residues and the outer part made of various sugar residues. O-antigen is the most variable part used for serotyping of pathogenic Escherichia coli, where about 170 types are known. All three domains are involved in toxicity, pathogenicity, antimicrobial resistance and other activities.

Modules complete in this genome:
- KDO2-lipid A biosynthesis, Raetz pathway, LpxL-LpxM type (M00060)
